Pentose phosphate pathway in Setaria viridis

Class: Carbohydrate degradation. Proteins placed by automatic annotation (unreviewed entries).

Sub-pathway: D-ribose 5-phosphate from D-ribulose 5-phosphate (non-oxidative stage)
Step 1 of 1: ribose-5-phosphate isomerase (EC 5.3.1.6). Genes: SEVIR_9G066900v2 (A0A4U6SQM5), SEVIR_7G052000v2 (A0A4U6U0Q2), SEVIR_3G224900v2 (A0A4U6VEC8), SEVIR_2G055600v2 (A0A4U6W065)
  aldehydo-D-ribose 5-phosphate = D-ribulose 5-phosphate [RHEA:14657]

Sub-pathway: D-glyceraldehyde 3-phosphate and beta-D-fructose 6-phosphate from D-ribose 5-phosphate and D-xylulose 5-phosphate (non-oxidative stage)
Step 2 of 3: transaldolase (EC 2.2.1.2). Genes: SEVIR_5G443500v2 (A0A4V6D7K1)
  D-sedoheptulose 7-phosphate + D-glyceraldehyde 3-phosphate = D-erythrose 4-phosphate + beta-D-fructose 6-phosphate [RHEA:17053]

Sub-pathway: D-ribulose 5-phosphate from D-glucose 6-phosphate (oxidative stage)
Step 1 of 3: glucose-6-phosphate dehydrogenase (NADP(+)) (EC 1.1.1.49); glucose-6-phosphate dehydrogenase [NAD(P)(+)] (EC 1.1.1.363). Genes: SEVIR_9G428500v2 (A0A4U6T460), SEVIR_9G371200v2 (A0A4U6T495), SEVIR_7G014900v2 (A0A4U6TRI7), SEVIR_7G152300v2 (A0A4U6TU83), SEVIR_1G225300v2 (A0A4U6WED2)
  D-glucose 6-phosphate + NADP(+) = 6-phospho-D-glucono-1,5-lactone + NADPH + H(+) [RHEA:15841]
Step 2 of 3: 6-phosphogluconolactonase (EC 3.1.1.31). Genes: SEVIR_9G369500v2 (A0A4U6T3A1), SEVIR_6G243100v2 (A0A4U6UD93), SEVIR_2G293900v2 (A0A4U6W1D4), SEVIR_2G392700v2 (A0A4V6Y8X9)
  6-phospho-D-glucono-1,5-lactone + H2O = 6-phospho-D-gluconate + H(+) [RHEA:12556]
Step 3 of 3: phosphogluconate dehydrogenase (NADP(+)-dependent, decarboxylating) (EC 1.1.1.44). Genes: SEVIR_8G128300v2 (A0A4U6THU1), SEVIR_4G009200v2 (A0A4U6US38), SEVIR_5G451200v2 (A0A4U6UWU1)
  6-phospho-D-gluconate + NADP(+) = D-ribulose 5-phosphate + CO2 + NADPH [RHEA:10116]

Not placed at a step:
Other members. Genes: SEVIR_6G056700v2 (A0A4U6U0E9)
